Solute transport > carrier-mediated transport > BART superfamily
Glycine max, MapMan bin assignment (PLAZA 5.0)

Identifier: 24.2.5
Parent bin: Solute transport > carrier-mediated transport
Child terms with annotated genes: Solute transport > carrier-mediated transport > BART superfamily > BASS family (8); Solute transport > carrier-mediated transport > BART superfamily > AEC family (44)

Solute transport > carrier-mediated transport > BART superfamily > BASS family (8):
- LOC100779161 (probable sodium/metabolite cotransporter BASS4, chloroplastic)
- LOC100791277 (probable sodium/metabolite cotransporter BASS5, chloroplastic)
- LOC100788854 (probable sodium/metabolite cotransporter BASS1, chloroplastic)
- LOC100804604 (probable sodium/metabolite cotransporter BASS3, chloroplastic)
- LOC100781989 (probable sodium/metabolite cotransporter BASS5, chloroplastic)
- LOC100788639 (probable sodium/metabolite cotransporter BASS1, chloroplastic)
- LOC100816287 (sodium/pyruvate cotransporter BASS2, chloroplastic)
- LOC100800727 (sodium/pyruvate cotransporter BASS2, chloroplastic)

Solute transport > carrier-mediated transport > BART superfamily > AEC family (44):
Glyma.09G061750 Glyma.10G189100 Glyma.16G115000 Glyma.16G115566 LOC100779697 LOC100781239 LOC100784879 LOC100785182 LOC100785791 LOC100786253 LOC100787850 LOC100788935 LOC100789817 LOC100791609 LOC100792072 LOC100795484 LOC100795531 LOC100797947 LOC100801456 LOC100802041 LOC100804439 LOC100807081 LOC100807965 LOC100808177 LOC100809659
LOC100810166 LOC100816995 LOC100817605 LOC100819622 LOC100820506 LOC106794621 PIN1A PIN1B PIN1C PIN2A PIN2B PIN3A PIN3B PIN3C PIN3D PIN5A PIN6A PIN6B PIN9C
